Organism: Cupriavidus lacunae. Proteins placed by automatic annotation (unreviewed entries).

Sub-pathway: CO(2) and NH(3) from urea (urease route)
Step 1 of 1: urease (EC 3.5.1.5). Genes: ureC (DN412_14385, A0A370NV92), ureB (DN412_14390, A0A370NVB0), ureA (DN412_14400, A0A370NVJ5)
  urea + 2 H2O + H(+) = hydrogencarbonate + 2 NH4(+) [RHEA:20557]

Pathway: urea degradation (nitrogen metabolism) in Cupriavidus lacunae.
